Pathway: Riboflavin metabolism - Ictidomys tridecemlineatus (thirteen-lined ground squirrel)
KEGG pathway iti00740
Organism: Ictidomys tridecemlineatus (thirteen-lined ground squirrel) (Eukaryotes > Animals > Mammals > Rodents)
Genes are placed on KEGG's reference pathway by orthology. The organism may not use every step.
Class: Metabolism > Metabolism of cofactors and vitamins

## Reactions
Riboflavin => FMN. ATP + Riboflavin <=> ADP + FMN (R00549, EC 2.7.1.26). Catalysed by riboflavin kinase: Rfk (101969465).
FMN => FAD. ATP + FMN <=> Diphosphate + FAD (R00161, EC 2.7.7.2). Catalysed by FAD synthetase: Flad1 (101962776).
FMN => Riboflavin. FMN + H2O <=> Riboflavin + Orthophosphate (R00548, EC 3.1.3.2). Catalysed by tartrate-resistant acid phosphatase type 5: Acp5 (101978424); lysosomal acid phosphatase: Acp2 (101977016).
Riboflavin => Reduced riboflavin. Reduced riboflavin + NADP+ <=> Riboflavin + NADPH + H+ (R05707, EC 1.5.1.30). Catalysed by biliverdin reductase / flavin reductase: Blvrb (101955814).
FAD => FMN. FAD + H2O <=> AMP + FMN (R00160, EC 3.6.1.9). Catalysed by ectonucleotide pyrophosphatase/phosphodiesterase family member 1/3: Enpp3 (101964175), Enpp1 (101964456).
FAD => FADH2. FAD + NADPH + H+ <=> FADH2 + NADP+ (R09520, EC 1.5.1.30). Catalysed by biliverdin reductase / flavin reductase: Blvrb.
